A KEGG organism pathway
Organism: Akanthomyces muscarius (Eukaryotes > Fungi > Ascomycetes > Sordariomycetes)
Projected from a reference pathway through KEGG orthologs, so not all of it need apply to this organism.

Reaction sequence 1:
(1) D-Galacturonate => L-Galactonate. L-Galactonate + NADP+ <=> D-Galacturonate + NADPH + H+ (R07676, EC 1.1.1.365, 1.1.1.-). Catalysed by D-galacturonate reductase: LMH87_002627; D-galacturonate reductase: LMH87_001790. Alternatively: L-Galactonate + NAD+ <=> D-Galacturonate + NADH + H+ (R10565, EC 1.1.1.-). Catalysed by D-galacturonate reductase: LMH87_002627.
(2) L-Galactonate => 2-Dehydro-3-deoxy-L-galactonate. L-Galactonate <=> 2-Dehydro-3-deoxy-L-galactonate + H2O (R10532, EC 4.2.1.146). Catalysed by L-galactonate dehydratase: LMH87_000566.
(3) 2-Dehydro-3-deoxy-L-galactonate => L-Glyceraldehyde. 2-Dehydro-3-deoxy-L-galactonate <=> Pyruvate + L-Glyceraldehyde (R10550, EC 4.1.2.54). Catalysed by L-threo-3-deoxy-hexylosonate aldolase: LMH87_002635.
(4) L-Glyceraldehyde => Glycerol. L-Glyceraldehyde + NADPH + H+ <=> Glycerol + NADP+ (R10563, EC 1.1.1.372). Catalysed by L-glyceraldehyde reductase: LMH87_010717.

Further reactions:
* UDP-glucose <=> UDP-glucuronate. UDP-glucose + H2O + 2 NAD+ <=> UDP-glucuronate + 2 NADH + 2 H+ (R00286, EC 1.1.1.22). Catalysed by UDPglucose 6-dehydrogenase: LMH87_003401.
* D-Glucuronate <=> L-Gulonate. L-Gulonate + NADP+ <=> D-Glucuronate + NADPH + H+ (R01481, EC 1.1.1.2). Catalysed by alcohol dehydrogenase (NADP+): LMH87_002839, LMH87_008360, LMH87_008953, LMH87_012009.
* L-Xylulose <=> Xylitol. Xylitol + NADP+ <=> L-Xylulose + NADPH + H+ (R01904, EC 1.1.1.10). Catalysed by L-xylulose reductase: LMH87_005672.
* Xylitol <=> D-Xylulose. Xylitol + NAD+ <=> D-Xylulose + NADH + H+ (R01896, EC 1.1.1.14, 1.1.1.9). Catalysed by L-iditol 2-dehydrogenase: LMH87_001789; D-xylulose reductase: LMH87_011856.
* D-Xylulose <=> D-Xylulose 5-phosphate. ATP + D-Xylulose <=> ADP + D-Xylulose 5-phosphate (R01639, EC 2.7.1.17). Catalysed by xylulokinase: LMH87_009871.
* D-Glucose 1-phosphate => UDP-glucose. UTP + D-Glucose 1-phosphate <=> Diphosphate + UDP-glucose (R00289, EC 2.7.7.9). Catalysed by UTP--glucose-1-phosphate uridylyltransferase: LMH87_005113.
* Xylitol <=> D-Xylose. Xylitol + NADP+ <=> D-Xylose + NADPH + H+ (R01431, EC 1.1.1.431). Catalysed by D-xylose/L-arabinose reductase (NADPH): LMH87_002846, LMH87_007757.
* D-Xylose => D-Xylonolactone. D-Xylose + NADP+ <=> D-Xylonolactone + NADPH + H+ (R01430, EC 1.1.1.179). Catalysed by D-xylose 1-dehydrogenase (NADP+, D-xylono-1,5-lactone-forming): LMH87_012333.
* 2-Dehydro-3-deoxy-D-gluconate <=> (4S)-4,6-Dihydroxy-2,5-dioxohexanoate. 2-Dehydro-3-deoxy-D-gluconate + NAD+ <=> (4S)-4,6-Dihydroxy-2,5-dioxohexanoate + NADH + H+ (R01542, EC 1.1.1.127). Catalysed by 2-dehydro-3-deoxy-D-gluconate 5-dehydrogenase: LMH87_001788.
* D-Ribulose 5-phosphate <=> D-Xylulose 5-phosphate (R01529, EC 5.1.3.1). Catalysed by ribulose-phosphate 3-epimerase: LMH87_002894.
* D-Ribulose <=> D-Ribulose 5-phosphate. ATP + D-Ribulose <=> ADP + D-Ribulose 5-phosphate (R01526, EC 2.7.1.47). Catalysed by D-ribulokinase: LMH87_010199.
* L-Arabitol <=> L-Arabinose. L-Arabitol + NADP+ <=> L-Arabinose + NADPH + H+ (R01759, EC 1.1.1.-). Catalysed by D-xylose/L-arabinose reductase (NADPH): LMH87_002846, LMH87_007757.
* L-Arabitol <=> L-Xylulose. L-Arabitol + NAD+ <=> L-Xylulose + NADH + H+ (R01903, EC 1.1.1.12). Catalysed by L-arabinitol 4-dehydrogenase: LMH87_006147.
* D-Arabitol <=> D-Ribulose. D-Arabitol + NAD+ <=> D-Ribulose + NADH + H+ (R07134, EC 1.1.1.250). Catalysed by D-arabinitol 2-dehydrogenase: LMH87_002231.

The pathway described above: Pentose and glucuronate interconversions - Akanthomyces muscarius
KEGG pathway amus00040
Class: Metabolism > Carbohydrate metabolism

Modules complete in this genome:
* Galacturonate degradation, fungi, galacturonate => glycerol (M00630)
